Linoleate metabolism in Physeter macrocephalus
Subsystem of 9755 (GEMsforTrophicLevels), a genome-scale metabolic model of Physeter macrocephalus. It holds 35 reactions and 33 genes.

1. HMR_2437
   linoleate + O2 => 9(S)-HPODE  (cytosol)

2. HMR_2438, EC 1.14.99.1
   9(S)-HPODE + H+ + NADPH <=> 9-hydroxyoctadecadienoate + H2O + NADP+  (cytosol)
   Genes: PTGS2 or PTGS1

3. HMR_2439, EC 1.13.11.45
   linoleate + O2 => 11-HpODE  (cytosol)
   Evidence: PMID 11686005

4. Linoleate 13S-Lipoxygenase, EC 1.13.11.12, 1.13.11.33
   linoleate + O2 => 13(S)-HPODE  (cytosol)
   Genes: ALOX15B or ALOX15

5. HMR_2441, EC 1.11.1.9
   13(S)-HPODE + H+ + NADPH => 13(S)-HODE + H2O + NADP+  (cytosol)
   Genes: ENSPCTG00005003571 or GPX8 or GPX7 or PRDX6 or GPX2 or ENSPCTG00005015273 or LOC102992867 or GPX6 or GPX4 or ENSPCTG00005018927 or GPX3

6. HMR_2442
   13(S)-HPODE + H2O <=> 4-hydroperoxy-2-nonenal + nonanoic acid  (cytosol)
   Evidence: PMID 11408659, 11686005

7. HMR_2453
   4-hydroperoxy-2-nonenal <=> 4-oxo-2-nonenal + H2O  (cytosol)
   Evidence: PMID 11408659, 11686005

8. HMR_2451
   1-hydroperoxy-8-carboxyoctyl-3,4-epoxynon-(2E)-enyl-ether <=> 4-oxo-2-nonenal + azelaic acid + 3 H+  (cytosol)
   Evidence: PMID 11686005, 11408659

9. HMR_2452
   1-hydroperoxy-8-carboxyoctyl-3,4-epoxynon-(2E)-enyl-ether <=> 3,4-epoxynonanal + azelaic acid + H+  (cytosol)
   Evidence: PMID 11686005, 11408659

10. HMR_2454
   3,4-epoxynonanal <=> 4-hydroxy-2-nonenal  (cytosol)
   Evidence: PMID 11686005, 11408659

11. HMR_2443
   13(S)-HPODE + ferricytochrome C + H+ <=> 13-oxy-radical-octadecadienoate + ferrocytochrome C + H2O  (cytosol)

12. HMR_2444
   13-oxo-(9Z,11E)-tridecadienoate + pentyl radical <=> 13-oxy-radical-octadecadienoate  (cytosol)
   Evidence: PMID 11742529

13. HMR_2445
   12,13-epoxylinoleic acid-radical <=> 13-oxy-radical-octadecadienoate  (cytosol)
   Evidence: PMID 11742529

14. HMR_2447
   12,13-epoxy-9-alkoxy-(10E)-octadecenoate + ferricytochrome C + H2O <=> 12,13-epoxy-9-hydroperoxy-(10E)-octadecenoate + ferrocytochrome C + H+  (cytosol)

15. HMR_2446
   12,13-epoxy-9-hydroperoxy-(10E)-octadecenoate + monodehydroascorbate <=> 12,13-epoxylinoleic acid-radical + ascorbate + O2  (cytosol)
   Evidence: PMID 11742529

16. HMR_2455, EC 1.14.14.1
   H+ + linoleate + NADPH + O2 => 9(10)-EpOME + H2O + NADP+  (cytosol)
   Genes: LOC102987821 or CYP2U1 or CYP1B1 or ENSPCTG00005006894 or CYP2S1 or LOC102982383 or LOC102982657 or CYP1A1 or CYP4B1 or LOC102984795 or ENSPCTG00005016621 or ENSPCTG00005019703 or LOC102993260 or CYP2J2

17. HMR_2459, EC 3.3.2.9, 3.3.2.10
   9(10)-EpOME + H2O <=> 9,10-hydroxyoctadec-12(Z)-enoate  (cytosol)
   Genes: EPHX1 or EPHX2
   Evidence: PMID 10933884

18. HMR_2461, EC 2.4.1.17
   9,10-hydroxyoctadec-12(Z)-enoate + UDP-glucuronate <=> 9-hydroxy-10-O-D-glucuronoside-(12Z)-octadecenoate + H+ + UDP  (cytosol)
   Genes: LOC102983168 or UGT1A1
   Evidence: PMID 10933884

19. HMR_2463, EC 2.4.1.17
   10-hydroxy-octadec-(12Z)-enoate-9-beta-D-glucuronide + H+ + UDP <=> 9,10-hydroxyoctadec-12(Z)-enoate + UDP-glucuronate  (cytosol)
   Genes: LOC102983168 or UGT1A1
   Evidence: PMID 10933884

20. HMR_2467, EC 2.4.1.17
   12,13-hydroxyoctadec-9(z)-enoate + UDP-glucuronate <=> 12-hydroxy-13-O-D-glucuronoside-octadec-(9Z)-enoate + H+ + UDP  (cytosol)
   Genes: LOC102983168 or UGT1A1
   Evidence: PMID 10933884

21. HMR_2469, EC 2.4.1.17
   12,13-hydroxyoctadec-9(z)-enoate + UDP-glucuronate <=> 12-O-D-glucuronoside-13-hydroxyoctadec-(9Z)-enoate + H+ + UDP  (cytosol)
   Genes: LOC102983168 or UGT1A1
   Evidence: PMID 10933884

22. HMR_2456, EC 1.14.14.1
   H+ + linoleate + NADPH + O2 => 9(10)-EpOME + H2O + NADP+  (endoplasmic reticulum)
   Genes: LOC102987821 or CYP2U1 or CYP1B1 or ENSPCTG00005006894 or CYP2S1 or LOC102982383 or LOC102982657 or CYP1A1 or CYP4B1 or LOC102984795 or ENSPCTG00005016621 or ENSPCTG00005019703 or LOC102993260 or CYP2J2

23. HMR_2460, EC 3.3.2.9, 3.3.2.10
   9(10)-EpOME + H2O <=> 9,10-hydroxyoctadec-12(Z)-enoate  (endoplasmic reticulum)
   Genes: EPHX1 or EPHX2
   Evidence: PMID 10933884

24. HMR_2462, EC 2.4.1.17
   9,10-hydroxyoctadec-12(Z)-enoate + UDP-glucuronate => 9-hydroxy-10-O-D-glucuronoside-(12Z)-octadecenoate + H+ + UDP  (endoplasmic reticulum)
   Genes: LOC102983168 or UGT1A1
   Evidence: PMID 10933884

25. HMR_2464, EC 2.4.1.17
   9,10-hydroxyoctadec-12(Z)-enoate + UDP-glucuronate => 10-hydroxy-octadec-(12Z)-enoate-9-beta-D-glucuronide + H+ + UDP  (endoplasmic reticulum)
   Genes: LOC102983168 or UGT1A1
   Evidence: PMID 10933884

26. Unspecific Monooxygenase, EC 1.14.14.1
   H+ + linoleate + NADPH + O2 => 12(13)-EpOME + H2O + NADP+  (cytosol)
   Genes: LOC102987821 or CYP2U1 or CYP1B1 or ENSPCTG00005006894 or CYP2S1 or LOC102982383 or LOC102982657 or CYP1A1 or CYP4B1 or LOC102984795 or ENSPCTG00005016621 or ENSPCTG00005019703 or LOC102993260 or CYP2J2

27. HMR_2465, EC 3.3.2.9, 3.3.2.10
   12(13)-EpOME + H2O <=> 12,13-hydroxyoctadec-9(z)-enoate  (cytosol)
   Genes: EPHX1 or EPHX2
   Evidence: PMID 10933884

28. HMR_2458, EC 1.14.14.1
   H+ + linoleate + NADPH + O2 => 12(13)-EpOME + H2O + NADP+  (endoplasmic reticulum)
   Genes: LOC102987821 or CYP2U1 or CYP1B1 or ENSPCTG00005006894 or CYP2S1 or LOC102982383 or LOC102982657 or CYP1A1 or CYP4B1 or LOC102984795 or ENSPCTG00005016621 or ENSPCTG00005019703 or LOC102993260 or CYP2J2

29. HMR_2466, EC 3.3.2.9, 3.3.2.10
   12(13)-EpOME + H2O <=> 12,13-hydroxyoctadec-9(z)-enoate  (endoplasmic reticulum)
   Genes: EPHX1 or EPHX2
   Evidence: PMID 10933884

30. HMR_2468, EC 2.4.1.17
   12,13-hydroxyoctadec-9(z)-enoate + UDP-glucuronate => 12-hydroxy-13-O-D-glucuronoside-octadec-(9Z)-enoate + H+ + UDP  (endoplasmic reticulum)
   Genes: LOC102983168 or UGT1A1
   Evidence: PMID 10933884

31. HMR_2470, EC 2.4.1.17
   12,13-hydroxyoctadec-9(z)-enoate + UDP-glucuronate => 12-O-D-glucuronoside-13-hydroxyoctadec-(9Z)-enoate + H+ + UDP  (endoplasmic reticulum)
   Genes: LOC102983168 or UGT1A1
   Evidence: PMID 10933884

32. HMR_2448
   12,13-epoxy-9-alkoxy-(10E)-octadecenoate + H+ <=> octanoate radical + trans-4,5-epoxy-(2E)-decenal  (cytosol)
   Evidence: PMID 11742529

33. HMR_2449
   12,13-epoxy-9-alkoxy-(10E)-octadecenoate + H2O => 9,10-12,13-diepoxy-octadecanoate + hydroxide  (cytosol)
   Evidence: PMID 11686005, 11408659

34. HMR_2450
   9,10-12,13-diepoxy-octadecanoate + O2 => 1-hydroperoxy-8-carboxyoctyl-3,4-epoxynon-(2E)-enyl-ether  (cytosol)
   Evidence: PMID 11686005, 11408659

35. RE3410C, EC 4.2.1.17
   9,10-12,13-diepoxy-octadecanoate => 12,13-epoxy-9-alkoxy-(10E)-octadecenoate + H+  (cytosol)
   Evidence: PMID 11408659, 11686005

Genes: PTGS2, PTGS1, ALOX15B, ALOX15, ENSPCTG00005003571, GPX8, GPX7, PRDX6, GPX2, ENSPCTG00005015273, LOC102992867, GPX6, GPX4, ENSPCTG00005018927, GPX3, LOC102987821, CYP2U1, CYP1B1, ENSPCTG00005006894, CYP2S1, LOC102982383, LOC102982657, CYP1A1, CYP4B1, LOC102984795, ENSPCTG00005016621, ENSPCTG00005019703, LOC102993260, CYP2J2, EPHX1, EPHX2, LOC102983168, UGT1A1